One subsystem of EMBL GEMs Buchnera aphidicola BCifornacula, a genome-scale metabolic model of Buchnera aphidicola BCifornacula: 43 reactions.
The model file names no subsystems; reactions are grouped by the subsystem or pathway that their identifiers have in BiGG, VMH, KEGG or MetaCyc, so a group may be only a fragment of its pathway.

- 2-Acyl-sn-glycero-3-phosphoethanolamine (n-C12:0) + ATP + Dodecanoate (n-C12:0) -> AMP + Phosphatidylethanolamine (didodecanoyl, n-C12:0) + Diphosphate in the cytosol. 2-acyl-glycerophospho-ethanolamine acyltransferase (n-C12:0), no gene assigned.
- 2-Acyl-sn-glycero-3-phosphoethanolamine (n-C14:0) + ATP + Tetradecanoate (n-C14:0) -> AMP + Phosphatidylethanolamine (ditetradecanoyl, n-C14:0) + Diphosphate in the cytosol. 2-acyl-glycerophospho-ethanolamine acyltransferase (n-C14:0), no gene assigned.
- 2-Acyl-sn-glycero-3-phosphoethanolamine (n-C16:0) + ATP + Hexadecanoate (n-C16:0) -> AMP + Phosphatidylethanolamine (dihexadecanoyl, n-C16:0) + Diphosphate in the cytosol. 2-acyl-glycerophospho-ethanolamine acyltransferase (n-C16:0) (EC 2.3.1.40), no gene assigned.
- 2-Acyl-sn-glycero-3-phosphoethanolamine (n-C16:1) + ATP + Hexadecenoate (n-C16:1) -> AMP + Phosphatidylethanolamine (dihexadec-9enoyl, n-C16:1) + Diphosphate in the cytosol. 2-acyl-glycerophospho-ethanolamine acyltransferase (n-C16:1), no gene assigned.
- 2-Acyl-sn-glycero-3-phosphoglycerol (n-C12:0) + ATP + Dodecanoate (n-C12:0) -> AMP + Phosphatidylglycerol (didodecanoyl, n-C12:0) + Diphosphate in the cytosol. 2-acyl-glycerophospho-glycerol acyltransferase (n-C12:0), no gene assigned.
- 2-Acyl-sn-glycero-3-phosphoglycerol (n-C14:0) + ATP + Tetradecanoate (n-C14:0) -> AMP + Phosphatidylglycerol (ditetradecanoyl, n-C14:0) + Diphosphate in the cytosol. 2-acyl-glycerophospho-glycerol acyltransferase (n-C14:0), no gene assigned.
- 2-Acyl-sn-glycero-3-phosphoglycerol (n-C14:1) + ATP + Tetradecenoate (n-C14:1) -> AMP + Phosphatidylglycerol (ditetradec-7-enoyl, n-C14:1) + Diphosphate in the cytosol. 2-acyl-glycerophospho-glycerol acyltransferase (n-C14:1), no gene assigned.
- 2-Acyl-sn-glycero-3-phosphoglycerol (n-C16:0) + ATP + Hexadecanoate (n-C16:0) -> AMP + Phosphatidylglycerol (dihexadecanoyl, n-C16:0) + Diphosphate in the cytosol. 2-acyl-glycerophospho-glycerol acyltransferase (n-C16:0), no gene assigned.
- 2-Acyl-sn-glycero-3-phosphoglycerol (n-C16:1) + ATP + Hexadecenoate (n-C16:1) -> AMP + Phosphatidylglycerol (dihexadec-9-enoyl, n-C16:1) + Diphosphate in the cytosol. 2-acyl-glycerophospho-glycerol acyltransferase (n-C16:1), no gene assigned.
- H+ + Octadecanoyl-ACP (n-C18:0ACP) + Phosphate -> Acyl carrier protein + Octadecanoyl-phosphate (n-C18:0) in the cytosol. Acyl-(acyl carrier protein):phosphate acyltransferase (C18:0), no gene assigned.
- H2O + Octadecanoyl-phosphate (n-C18:0) -> 2 H+ + Octadecanoate (n-C18:0) + Phosphate in the cytosol. Acylphosphatase (C18:0), no gene assigned.
- 2-Acyl-sn-glycero-3-phosphoethanolamine (n-C18:0) + ATP + Octadecanoate (n-C18:0) -> AMP + Phosphatidylethanolamine (dioctadecanoyl, n-C18:0) + Diphosphate in the cytosol. 2-acyl-glycerophospho-ethanolamine acyltransferase (n-C18:0) (EC 2.3.1.40), no gene assigned.
- 2-Acyl-sn-glycero-3-phosphoglycerol (n-C18:0) + ATP + Octadecanoate (n-C18:0) -> AMP + Phosphatidylglycerol (dioctadecanoyl, n-C18:0) + Diphosphate in the cytosol. 2-acyl-glycerophospho-glycerol acyltransferase (n-C18:0), no gene assigned.
- 1,2-Diacyl-sn-glycerol (didodecanoyl, n-C12:0) + ATP -> ADP + H+ + 1,2-didodecanoyl-sn-glycerol 3-phosphate in the cytosol. Diacylglycerol kinase (n-C12:0), no gene assigned.
- 1,2-Diacyl-sn-glycerol (ditetradecanoyl, n-C14:0) + ATP -> ADP + H+ + 1,2-ditetradecanoyl-sn-glycerol 3-phosphate in the cytosol. Diacylglycerol kinase (n-C14:0), no gene assigned.
- 1,2-Diacyl-sn-glycerol (ditetradec-7-enoyl, n-C14:1) + ATP -> ADP + H+ + 1,2-ditetradec-7-enoyl-sn-glycerol 3-phosphate in the cytosol. Diacylglycerol kinase (n-C14:1), no gene assigned.
- 1,2-Diacyl-sn-glycerol (dihexadecanoyl, n-C16:0) + ATP -> ADP + H+ + 1,2-dihexadecanoyl-sn-glycerol 3-phosphate in the cytosol. Diacylglycerol kinase (n-C16:0) (EC 2.7.1.107), no gene assigned.
- 1,2-Diacyl-sn-glycerol (dihexadec-9-enoyl, n-C16:1) + ATP -> ADP + H+ + 1,2-dihexadec-9-enoyl-sn-glycerol 3-phosphate in the cytosol. Diacylglycerol kinase (n-C16:1), no gene assigned.
- 2-octadec-11-enoyl-sn-glycerol 3-phosphate + H2O -> Glycerol 3-phosphate + 2 H+ + Octadecenoate (n-C18:1) in the cytosol. Lysophospholipase L2 (2-acylglycerophosphotidate, n-C18:1), no gene assigned.
- Glycerol 3-phosphate + Cis-octadec-11-enoyl-[acyl-carrier protein] (n-C18:1) -> 1-octadec-11-enoyl-sn-glycerol 3-phosphate + Acyl carrier protein in the cytosol. Glycerol-3-phosphate acyltransferase (C18:1) (EC 2.3.1.15), no gene assigned.
- 1-octadec-11-enoyl-sn-glycerol 3-phosphate + Cis-octadec-11-enoyl-[acyl-carrier protein] (n-C18:1) -> Acyl carrier protein + 1,2-dioctadec-11-enoyl-sn-glycerol 3-phosphate in the cytosol. 1-octadec-7-enoyl-sn-glycerol 3-phosphate O-acyltransferase (n-C18:1) (EC 2.3.1.51), no gene assigned.
- 2-Acyl-sn-glycero-3-phosphoethanolamine (n-C18:1) + ATP + Octadecenoate (n-C18:1) -> AMP + Phosphatidylethanolamine (dioctadec-11-enoyl, n-C18:1) + Diphosphate in the cytosol. 2-acyl-glycerophospho-ethanolamine acyltransferase (n-C18:1), no gene assigned.
- 2-Acyl-sn-glycero-3-phosphoglycerol (n-C18:1) + ATP + Octadecenoate (n-C18:1) -> AMP + Phosphatidylglycerol (dioctadec-11-enoyl, n-C18:1) + Diphosphate in the cytosol. 2-acyl-glycerophospho-glycerol acyltransferase (n-C18:1), no gene assigned.
- H2O + 1,2-didodecanoyl-sn-glycerol 3-phosphate -> 1,2-Diacyl-sn-glycerol (didodecanoyl, n-C12:0) + Phosphate in the periplasm. Phosphatidate phosphatase (periplasmic, n-C12:0), no gene assigned.
- H2O + 1,2-ditetradecanoyl-sn-glycerol 3-phosphate -> 1,2-Diacyl-sn-glycerol (ditetradecanoyl, n-C14:0) + Phosphate in the periplasm. Phosphatidate phosphatase (periplasmic, n-C14:0), no gene assigned.
- H2O + 1,2-ditetradec-7-enoyl-sn-glycerol 3-phosphate -> 1,2-Diacyl-sn-glycerol (ditetradec-7-enoyl, n-C14:1) + Phosphate in the periplasm. Phosphatidate phosphatase (periplasmic, n-C14:1), no gene assigned.
- H2O + 1,2-dihexadecanoyl-sn-glycerol 3-phosphate -> 1,2-Diacyl-sn-glycerol (dihexadecanoyl, n-C16:0) + Phosphate in the periplasm. Phosphatidate phosphatase (periplasmic, n-C16:0) (EC 3.1.3.4), no gene assigned.
- H2O + 1,2-dihexadec-9-enoyl-sn-glycerol 3-phosphate -> 1,2-Diacyl-sn-glycerol (dihexadec-9-enoyl, n-C16:1) + Phosphate in the periplasm. Phosphatidate phosphatase (periplasmic, n-C16:1), no gene assigned.
- H2O + 1,2-dioctadec-11-enoyl-sn-glycerol 3-phosphate -> 2-octadec-11-enoyl-sn-glycerol 3-phosphate + Octadecenoate (n-C18:1) in the periplasm. Phospholipase A1 (phosphatidate, n-C18:1) (periplasm), no gene assigned.
- H2O + Phosphatidylethanolamine (didodecanoyl, n-C12:0) -> 2-Acyl-sn-glycero-3-phosphoethanolamine (n-C12:0) + Dodecanoate (n-C12:0) + H+ in the periplasm. Phospholipase A1 (phosphatidylethanolamine, n-C12:0) (periplasm), no gene assigned.
- H2O + Phosphatidylethanolamine (ditetradecanoyl, n-C14:0) -> 2-Acyl-sn-glycero-3-phosphoethanolamine (n-C14:0) + H+ + Tetradecanoate (n-C14:0) in the periplasm. Phospholipase A1 (phosphatidylethanolamine, n-C14:0) (periplasm), no gene assigned.
- H2O + Phosphatidylethanolamine (dihexadecanoyl, n-C16:0) -> 2-Acyl-sn-glycero-3-phosphoethanolamine (n-C16:0) + H+ + Hexadecanoate (n-C16:0) in the periplasm. Phospholipase A1 (phosphatidylethanolamine, n-C16:0) (periplasm) (EC 3.1.1.32), no gene assigned.
- H2O + Phosphatidylethanolamine (dihexadec-9enoyl, n-C16:1) -> 2-Acyl-sn-glycero-3-phosphoethanolamine (n-C16:1) + H+ + Hexadecenoate (n-C16:1) in the periplasm. Phospholipase A1 (phosphatidylethanolamine, n-C16:1) (periplasm), no gene assigned.
- H2O + Phosphatidylethanolamine (dioctadecanoyl, n-C18:0) -> 2-Acyl-sn-glycero-3-phosphoethanolamine (n-C18:0) + H+ + Octadecanoate (n-C18:0) in the periplasm. Phospholipase A1 (phosphatidylethanolamine, n-C18:0) (periplasm) (EC 3.1.1.32), no gene assigned.
- H2O + Phosphatidylethanolamine (dioctadec-11-enoyl, n-C18:1) -> 2-Acyl-sn-glycero-3-phosphoethanolamine (n-C18:1) + H+ + Octadecenoate (n-C18:1) in the periplasm. Phospholipase A1 (phosphatidylethanolamine, n-C18:1) (periplasm), no gene assigned.
- H2O + Phosphatidylglycerol (didodecanoyl, n-C12:0) -> 2-Acyl-sn-glycero-3-phosphoglycerol (n-C12:0) + Dodecanoate (n-C12:0) + H+ in the periplasm. Phospholipase A1 (phosphatidylglycerol, n-C12:0) (periplasm), no gene assigned.
- H2O + Phosphatidylglycerol (ditetradecanoyl, n-C14:0) -> 2-Acyl-sn-glycero-3-phosphoglycerol (n-C14:0) + H+ + Tetradecanoate (n-C14:0) in the periplasm. Phospholipase A1 (phosphatidylglycerol, n-C14:0) (periplasm), no gene assigned.
- H2O + Phosphatidylglycerol (ditetradec-7-enoyl, n-C14:1) -> 2-Acyl-sn-glycero-3-phosphoglycerol (n-C14:1) + H+ + Tetradecenoate (n-C14:1) in the periplasm. Phospholipase A1 (phosphatidylglycerol, n-C14:1) (periplasm), no gene assigned.
- H2O + Phosphatidylglycerol (dihexadecanoyl, n-C16:0) -> 2-Acyl-sn-glycero-3-phosphoglycerol (n-C16:0) + H+ + Hexadecanoate (n-C16:0) in the periplasm. Phospholipase A1 (phosphatidylglycerol, n-C16:0) (periplasm), no gene assigned.
- H2O + Phosphatidylglycerol (dihexadec-9-enoyl, n-C16:1) -> 2-Acyl-sn-glycero-3-phosphoglycerol (n-C16:1) + H+ + Hexadecenoate (n-C16:1) in the periplasm. Phospholipase A1 (phosphatidylglycerol, n-C16:1) (periplasm), no gene assigned.
- H2O + Phosphatidylglycerol (dioctadecanoyl, n-C18:0) -> 2-Acyl-sn-glycero-3-phosphoglycerol (n-C18:0) + H+ + Octadecanoate (n-C18:0) in the periplasm. Phospholipase A1 (phosphatidylglycerol, n-C18:0) (periplasm), no gene assigned.
- H2O + Phosphatidylglycerol (dioctadec-11-enoyl, n-C18:1) -> 2-Acyl-sn-glycero-3-phosphoglycerol (n-C18:1) + H+ + Octadecenoate (n-C18:1) in the periplasm. Phospholipase A1 (phosphatidylglycerol, n-C18:1) (periplasm), no gene assigned.
- 5 H+ + 3 NADH + Sulfite -> 3 H2O + Hydrogen sulfide + 3 NAD+ in the cytosol. Sulfite reductase, no gene assigned.

Subsystem: Glycerophospholipid metabolism